A KEGG organism pathway
Organism: Paraburkholderia megapolitana (Prokaryotes > Bacteria > Betaproteobacteria > Paraburkholderia)
Projected from a reference pathway through KEGG orthologs, so not all of it need apply to this organism.

Genes
* FNZ07_00995: AMP-binding protein [K01897; EC 6.2.1.3]
* FNZ07_03330: AMP-binding protein [K01897; EC 6.2.1.3]
* FNZ07_12795: long-chain-fatty-acid--CoA ligase [K01897; EC 6.2.1.3]
* FNZ07_21545: AMP-binding protein [K01897; EC 6.2.1.3]
* FNZ07_29670: long-chain fatty acid--CoA ligase [K01897; EC 6.2.1.3]
* FNZ07_30940: long-chain fatty acid--CoA ligase [K01897; EC 6.2.1.3]
* FNZ07_05475: aminotransferase class V-fold PLP-dependent enzyme [K00830; EC 2.6.1.44, 2.6.1.45, 2.6.1.51]
* FNZ07_09045: aminotransferase class V-fold PLP-dependent enzyme [K00830; EC 2.6.1.44, 2.6.1.45, 2.6.1.51]
* FNZ07_16715: alanine--glyoxylate aminotransferase family protein [K00830; EC 2.6.1.44, 2.6.1.45, 2.6.1.51]
* FNZ07_29420: NADP-dependent isocitrate dehydrogenase [K00031; EC 1.1.1.42]
* FNZ07_14860: hydroxymethylglutaryl-CoA lyase [K01640; EC 4.1.3.4]
* FNZ07_00635: catalase [K03781; EC 1.11.1.6]
* FNZ07_11410: catalase family peroxidase [K03781; EC 1.11.1.6]
* FNZ07_16260: catalase [K03781; EC 1.11.1.6]
* FNZ07_18780: superoxide dismutase family protein [K04565; EC 1.15.1.1]
* FNZ07_29590: superoxide dismutase [Fe] [K04564; EC 1.15.1.1]

This pathway is Peroxisome - Paraburkholderia megapolitana.
KEGG pathway pmeg04146
Class: Cellular Processes > Transport and catabolism

Peroxisomes are essential organelles that play a key role in redox signalling and lipid homeostasis. They contribute to many crucial metabolic processes such as fatty acid oxidation, biosynthesis of ether lipids and free radical detoxification. The biogenesis of peroxisomes starts with the early peroxins PEX3, PEX16 and PEX19 and proceeds via several steps. The import of membrane proteins into peroxisomes needs PEX19 for recognition, targeting and insertion via docking at PEX3. Matrix proteins in the cytosol are recognized by peroxisomal targeting signals (PTS) and transported to the docking complex at the peroxisomal membrane. Peroxisomes' deficiencies lead to severe and often fatal inherited peroxisomal disorders (PD). PDs are usually classified in two groups. The first group is disorders of peroxisome biogenesis which include Zellweger syndrome, and the second group is single peroxisomal enzyme deficiencies.
